MapMan bin: Protein biosynthesis > ribosome biogenesis > large ribosomal subunit (LSU) > LSU proteome > component RPL7a
Species: Punica granatum
Database: MapMan bin assignment (PLAZA 5.0)
Identifier: 17.1.2.1.6
Parent bin: Protein biosynthesis > ribosome biogenesis > large ribosomal subunit (LSU) > LSU proteome

Genes assigned to this bin (2):
- PGR083G1977
- PGR142G4028
